Pathway: Pyruvate metabolism - Actinosynnema mirum
KEGG pathway ami00620
Organism: Actinosynnema mirum (Prokaryotes > Bacteria > Actinomycetota > Actinosynnema)
Projected from a reference pathway through KEGG orthologs, so not all of it need apply to this organism.
Class: Metabolism > Carbohydrate metabolism

[Pyruvate oxidation, pyruvate => acetyl-CoA (module M00307, complete in this genome)]
(1) Pyruvate + Thiamin diphosphate => 2-(alpha-Hydroxyethyl)thiamine diphosphate. Pyruvate + Thiamin diphosphate <=> 2-(alpha-Hydroxyethyl)thiamine diphosphate + CO2 (R00014, EC 1.2.4.1). Catalysed by pyruvate dehydrogenase E1 component: Amir_1333.
(2) 2-(alpha-Hydroxyethyl)thiamine diphosphate + Enzyme N6-(lipoyl)lysine <=> [Dihydrolipoyllysine-residue acetyltransferase] S-acetyldihydrolipoyllysine + Thiamin diphosphate (R03270, EC 1.2.4.1). Catalysed by pyruvate dehydrogenase E1 component: Amir_1333.
(3) [Dihydrolipoyllysine-residue acetyltransferase] S-acetyldihydrolipoyllysine <=> Acetyl-CoA + Enzyme N6-(dihydrolipoyl)lysine. Acetyl-CoA + Enzyme N6-(dihydrolipoyl)lysine <=> CoA + [Dihydrolipoyllysine-residue acetyltransferase] S-acetyldihydrolipoyllysine (R02569, EC 2.3.1.12). Catalysed by pyruvate dehydrogenase E2 component (dihydrolipoyllysine-residue acetyltransferase): Amir_1350.
- Alternative to steps 1-3: Pyruvate => Acetyl-CoA. Pyruvate + CoA + NAD+ <=> Acetyl-CoA + CO2 + NADH + H+ (R00209, EC 1.2.1.104). Catalysed by pyruvate dehydrogenase E1 component: Amir_1333; dihydrolipoyl dehydrogenase: Amir_1351, Amir_6148; pyruvate dehydrogenase E2 component (dihydrolipoyllysine-residue acetyltransferase): Amir_1350. Alternatively: 2 Reduced ferredoxin + Acetyl-CoA + CO2 + 2 H+ <=> 2 Oxidized ferredoxin + Pyruvate + CoA (R01196, EC 1.2.7.11). Catalysed by 2-oxoglutarate/2-oxoacid ferredoxin oxidoreductase subunit alpha: Amir_6664; 2-oxoglutarate/2-oxoacid ferredoxin oxidoreductase subunit beta: Amir_6665.
(4) Enzyme N6-(dihydrolipoyl)lysine <=> Enzyme N6-(lipoyl)lysine. Enzyme N6-(dihydrolipoyl)lysine + NAD+ <=> Enzyme N6-(lipoyl)lysine + NADH + H+ (R07618, EC 1.8.1.4). Catalysed by dihydrolipoyl dehydrogenase: Amir_1351, Amir_6148.

[Further reactions]
- Acetyl phosphate <=> Acetate. ATP + Acetate <=> ADP + Acetyl phosphate (R00315, EC 2.7.2.1). Catalysed by acetate kinase: Amir_1919, Amir_3369.
- Oxaloacetate <=> (S)-Malate. (S)-Malate + NAD+ <=> Oxaloacetate + NADH + H+ (R00342, EC 1.1.1.37). Catalysed by malate dehydrogenase: Amir_6492.
- Pyruvate <=> Phosphoenolpyruvate. ATP + Pyruvate + H2O <=> AMP + Phosphoenolpyruvate + Orthophosphate (R00199, EC 2.7.9.2). Catalysed by pyruvate, water dikinase: Amir_4123.
- Phosphoenolpyruvate => Pyruvate. ATP + Pyruvate <=> ADP + Phosphoenolpyruvate (R00200, EC 2.7.1.40). Catalysed by pyruvate kinase: Amir_5687.
- Acetyl phosphate => Acetate. Acetyl phosphate + H2O <=> Acetate + Orthophosphate (R00317, EC 3.6.1.7). Catalysed by acylphosphatase: Amir_5955.
- Acetyl-CoA + Formate <=> Pyruvate. Acetyl-CoA + Formate <=> CoA + Pyruvate (R00212, EC 2.3.1.54). Catalysed by formate C-acetyltransferase: Amir_2418.
- Acetate <=> Acetyl adenylate. ATP + Acetate <=> Diphosphate + Acetyl adenylate (R00316, EC 6.2.1.1). Catalysed by acetyl-CoA synthetase: Amir_0262, Amir_2275.
- Acetyl adenylate <=> Acetyl-CoA. Acetyl adenylate + CoA <=> AMP + Acetyl-CoA (R00236, EC 6.2.1.1). Catalysed by acetyl-CoA synthetase: Amir_0262, Amir_2275.
- Acetyl-CoA => Acetoacetyl-CoA. 2 Acetyl-CoA <=> CoA + Acetoacetyl-CoA (R00238, EC 2.3.1.9). Catalysed by acetyl-CoA C-acetyltransferase: Amir_0699, Amir_4371, Amir_5668, Amir_6104, Amir_6972.
- Acetyl-CoA => (S)-Malate. (S)-Malate + CoA <=> Acetyl-CoA + H2O + Glyoxylate (R00472, EC 2.3.3.9). Catalysed by malate synthase: Amir_2005, Amir_5942.
- (S)-Malate <=> Pyruvate. (S)-Malate + NAD+ <=> Pyruvate + CO2 + NADH + H+ (R00214, EC 1.1.1.38). Catalysed by malate dehydrogenase (oxaloacetate-decarboxylating): Amir_0465, Amir_6279.
- Pyruvate => Oxaloacetate. ATP + Pyruvate + HCO3- <=> ADP + Orthophosphate + Oxaloacetate (R00344, EC 6.4.1.1). Catalysed by pyruvate carboxylase: Amir_5973.
- Pyruvate => Acetate. Pyruvate + Ubiquinone + H2O <=> Acetate + Ubiquinol + CO2 (R03145, EC 1.2.5.1). Catalysed by pyruvate dehydrogenase (quinone): Amir_3376.
- Acetyl-CoA => Malonyl-CoA. ATP + Acetyl-CoA + HCO3- <=> ADP + Orthophosphate + Malonyl-CoA (R00742, EC 6.4.1.2). Catalysed by acetyl-CoA/propionyl-CoA/long-chain acyl-CoA carboxylase, biotin carboxylase, biotin carboxyl carrier protein: Amir_6396.
- Acetyl-CoA => alpha-Isopropylmalate. alpha-Isopropylmalate + CoA <=> Acetyl-CoA + 3-Methyl-2-oxobutanoic acid + H2O (R01213, EC 2.3.3.13). Catalysed by 2-isopropylmalate synthase: Amir_0213, Amir_6013.
- Phosphoenolpyruvate => Pyruvate. Nucleoside triphosphate + Pyruvate <=> NDP + Phosphoenolpyruvate (R02320, EC 2.7.1.40). Catalysed by pyruvate kinase: Amir_5687.
- Oxaloacetate <=> Phosphoenolpyruvate. GTP + Oxaloacetate <=> GDP + Phosphoenolpyruvate + CO2 (R00431, EC 4.1.1.32). Catalysed by phosphoenolpyruvate carboxykinase (GTP): Amir_6994.
- Oxaloacetate <=> Phosphoenolpyruvate. ITP + Oxaloacetate <=> IDP + Phosphoenolpyruvate + CO2 (R00726, EC 4.1.1.32). Catalysed by phosphoenolpyruvate carboxykinase (GTP): Amir_6994.
- (S)-Malate <=> Fumarate. (S)-Malate <=> Fumarate + H2O (R01082, EC 4.2.1.2). Catalysed by fumarate hydratase, class I: Amir_1492; fumarate hydratase, class II: Amir_0720.
- (S)-Lactate => Acetate. (S)-Lactate + Oxygen <=> Acetate + CO2 + H2O (R00319, EC 1.13.12.4). Catalysed by lactate 2-monooxygenase: Amir_1074.
- Ethanol <=> Acetaldehyde. Ethanol + NADP+ <=> Acetaldehyde + NADPH + H+ (R00746, EC 1.1.1.2). Catalysed by alcohol/geraniol dehydrogenase (NADP+): Amir_3359; alcohol dehydrogenase (NADP+): Amir_3964, Amir_5027.
- Acetaldehyde <=> Acetate. Acetaldehyde + NADP+ + H2O <=> Acetate + NADPH + H+ (R00711, EC 1.2.1.-). Catalysed by aldehyde dehydrogenase: Amir_1089.
- Ethanol <=> Acetaldehyde. Ethanol + NAD+ <=> Acetaldehyde + NADH + H+ (R00754, EC 1.1.1.1). Catalysed by alcohol dehydrogenase, propanol-preferring: Amir_1905, Amir_3142.
- (R)-S-Lactoylglutathione => (R)-Lactate. (R)-S-Lactoylglutathione + H2O <=> Glutathione + (R)-Lactate (R01736, EC 3.1.2.6). Catalysed by hydroxyacylglutathione hydrolase: Amir_1700.
- (R)-S-Lactoylglutathione <=> Methylglyoxal. (R)-S-Lactoylglutathione <=> Glutathione + Methylglyoxal (R02530, EC 4.4.1.5). Catalysed by lactoylglutathione lyase: Amir_1851.

[Compounds on the reference map, across all species]
Pyruvate; Acetyl-CoA; Acetate; Oxaloacetate; Succinate; Formate; Thiamin diphosphate; Phosphoenolpyruvate; Malonyl-CoA; Acetaldehyde; Fumarate; (S)-Malate; (S)-Lactate; Acetyl phosphate; (R)-Lactate; Acetoacetyl-CoA; (S)-Lactaldehyde; Ethanol; Methylglyoxal; (R)-Lactaldehyde; (R)-2-Hydroxybutane-1,2,4-tricarboxylate; (R)-2-Ethylmalate; alpha-Isopropylmalate; Acetylenedicarboxylate; (R)-S-Lactoylglutathione; 2-Hydroxyethylenedicarboxylate; 2-(alpha-Hydroxyethyl)thiamine diphosphate; Acetyl adenylate; 2-Propylmalate; Enzyme N6-(lipoyl)lysine; Enzyme N6-(dihydrolipoyl)lysine; [Dihydrolipoyllysine-residue acetyltransferase] S-acetyldihydrolipoyllysine

[Modules complete in this genome]
- Pyruvate oxidation, pyruvate => acetyl-CoA (M00307)

[Related pathways]
- Glycolysis / Gluconeogenesis; Citrate cycle (TCA cycle); Fatty acid biosynthesis; Alanine, aspartate and glutamate metabolism; Glycine, serine and threonine metabolism; Valine, leucine and isoleucine biosynthesis; Lysine biosynthesis; Glyoxylate and dicarboxylate metabolism; Propanoate metabolism; Butanoate metabolism; Nicotinate and nicotinamide metabolism; Biosynthesis of enediyne antibiotics
